EMBL GEMs Cardinium endosymbiont cBtQ1 of Bemisia tabaci: Anaplerotic Reactions
Organism: Cardinium endosymbiont cBtQ1 of Bemisia tabaci
3 reactions and 2 genes.
The model file names no subsystems; reactions are grouped by the subsystem or pathway that their identifiers have in BiGG, VMH, KEGG or MetaCyc, so a group may be only a fragment of its pathway.

1. Malic enzyme (NAD), EC 1.1.1.39
   L-Malate + NAD+ => CO2 + NADH + Pyruvate  (cytosol)
   Genes: WP_034576794.1

2. Malic enzyme (NADP), EC 1.1.1.40
   L-Malate + NADP+ => CO2 + NADPH + Pyruvate  (cytosol)
   Genes: WP_034576794.1

3. Inorganic diphosphatase, EC 3.6.1.1
   H2O + Diphosphate => H+ + 2 Phosphate  (cytosol)
   Genes: WP_034577250.1